# Riboflavin metabolism - Pectobacterium peruviense
KEGG pathway ppeu00740
Organism: Pectobacterium peruviense (Prokaryotes > Bacteria > Enterobacteria > Pectobacterium)
Derived from the reference map by orthology, which does not show that the pathway is active here.
Class: Metabolism > Metabolism of cofactors and vitamins

[Riboflavin biosynthesis, plants and bacteria, GTP => riboflavin/FMN/FAD (module M00125, complete in this genome)]
1. GTP => 2,5-Diamino-6-(5-phospho-D-ribosylamino)pyrimidin-4(3H)-one. GTP + 4 H2O <=> Formate + 2,5-Diamino-6-(5-phospho-D-ribosylamino)pyrimidin-4(3H)-one + 2 Orthophosphate (R00425, EC 3.5.4.25). Catalysed by GTP cyclohydrolase II: ribA (DUT67_09245).
2. 2,5-Diamino-6-(5-phospho-D-ribosylamino)pyrimidin-4(3H)-one => 5-Amino-6-(5'-phosphoribosylamino)uracil. 2,5-Diamino-6-(5-phospho-D-ribosylamino)pyrimidin-4(3H)-one + H2O <=> 5-Amino-6-(5'-phosphoribosylamino)uracil + Ammonia (R03459, EC 3.5.4.26). Catalysed by diaminohydroxyphosphoribosylaminopyrimidine deaminase / 5-amino-6-(5-phosphoribosylamino)uracil reductase: ribD (DUT67_16640).
3. 5-Amino-6-(5'-phosphoribosylamino)uracil => 5-Amino-6-(5'-phospho-D-ribitylamino)uracil. 5-Amino-6-(5'-phospho-D-ribitylamino)uracil + NADP+ <=> 5-Amino-6-(5'-phosphoribosylamino)uracil + NADPH + H+ (R03458, EC 1.1.1.193). Catalysed by diaminohydroxyphosphoribosylaminopyrimidine deaminase / 5-amino-6-(5-phosphoribosylamino)uracil reductase: ribD.
4. 5-Amino-6-(5'-phospho-D-ribitylamino)uracil => 5-Amino-6-(1-D-ribitylamino)uracil. 5-Amino-6-(5'-phospho-D-ribitylamino)uracil + H2O <=> 5-Amino-6-(1-D-ribitylamino)uracil + Orthophosphate (R07280, EC 3.1.3.104). Catalysed by FMN hydrolase / 5-amino-6-(5-phospho-D-ribitylamino)uracil phosphatase: yigB (DUT67_01565).
5. New starting compound: D-Ribulose 5-phosphate => L-3,4-Dihydroxybutan-2-one 4-phosphate. D-Ribulose 5-phosphate <=> L-3,4-Dihydroxybutan-2-one 4-phosphate + Formate (R07281, EC 4.1.99.12). Catalysed by 3,4-dihydroxy 2-butanone 4-phosphate synthase: ribB (DUT67_17845).
6. 5-Amino-6-(1-D-ribitylamino)uracil + L-3,4-Dihydroxybutan-2-one 4-phosphate => 6,7-Dimethyl-8-(D-ribityl)lumazine. 5-Amino-6-(1-D-ribitylamino)uracil + L-3,4-Dihydroxybutan-2-one 4-phosphate <=> 6,7-Dimethyl-8-(D-ribityl)lumazine + 2 H2O + Orthophosphate (R04457, EC 2.5.1.78). Catalysed by 6,7-dimethyl-8-ribityllumazine synthase: ribE (DUT67_16635).
7. 6,7-Dimethyl-8-(D-ribityl)lumazine => Riboflavin. 2 6,7-Dimethyl-8-(D-ribityl)lumazine <=> Riboflavin + 5-Amino-6-(1-D-ribitylamino)uracil (R00066, EC 2.5.1.9). Catalysed by riboflavin synthase: DUT67_09135.
8. Riboflavin => FMN. ATP + Riboflavin <=> ADP + FMN (R00549, EC 2.7.1.26). Catalysed by riboflavin kinase / FMN adenylyltransferase: ribF (DUT67_03095).
9. FMN => FAD. ATP + FMN <=> Diphosphate + FAD (R00161, EC 2.7.7.2). Catalysed by riboflavin kinase / FMN adenylyltransferase: ribF.

[Further reactions]
- FMN => Riboflavin. FMN + H2O <=> Riboflavin + Orthophosphate (R00548, EC 3.1.3.102, 3.1.3.2). Catalysed by 4-phytase / acid phosphatase: DUT67_01435; FMN hydrolase / 5-amino-6-(5-phospho-D-ribitylamino)uracil phosphatase: yigB.
- Riboflavin => Reduced riboflavin. Reduced riboflavin + NADP+ <=> Riboflavin + NADPH + H+ (R05707, EC 1.5.1.41). Catalysed by NAD(P)H-flavin reductase: DUT67_20260, fre (DUT67_20995).
- FMN => Reduced FMN. Reduced FMN + NAD+ <=> FMN + NADH + H+ (R05705, EC 1.5.1.39, 1.5.1.41). Catalysed by NAD(P)H-flavin reductase: DUT67_20260, fre; FMN reductase [NAD(P)H]: DUT67_20130.
- Dimethylallyl phosphate + Reduced FMN => Prenylated FMNH2. Dimethylallyl phosphate + Reduced FMN <=> Prenylated FMNH2 + Orthophosphate (R11225, EC 2.5.1.129). Catalysed by flavin prenyltransferase: DUT67_07270.
- FMN => Reduced FMN. Reduced FMN + NADP+ <=> FMN + NADPH + H+ (R05706, EC 1.5.1.39). Catalysed by FMN reductase [NAD(P)H]: DUT67_20130.
- Riboflavin => Reduced riboflavin. Reduced riboflavin + NAD+ <=> Riboflavin + NADH + H+ (R09750, EC 1.5.1.41). Catalysed by NAD(P)H-flavin reductase: DUT67_20260, fre.
- Dimethylallyl diphosphate => Dimethylallyl phosphate. Dimethylallyl diphosphate + H2O <=> Dimethylallyl phosphate + Orthophosphate (R12896, EC 3.6.1.-). Catalysed by ADP-ribose diphosphatase: nudF (DUT67_20285); phosphatase NudJ: DUT67_11755.
- Prenol => Dimethylallyl phosphate. Prenol + ATP <=> Dimethylallyl phosphate + ADP (R12897, EC 2.7.1.-). Catalysed by hydroxyethylthiazole kinase: thiM (DUT67_06535).

[Modules complete in this genome]
- Riboflavin biosynthesis, plants and bacteria, GTP => riboflavin/FMN/FAD (M00125)
